# Redox homeostasis > ascorbate-based redox regulation > dehydroascorbate reductase (DHAR)

Organism: Chara braunii
Source: MapMan bin assignment (PLAZA 5.0)

Genes assigned to this bin (1):
- CBR_g22068

Identifier: 10.5.3
Parent bin: Redox homeostasis > ascorbate-based redox regulation
